Fructose and mannose metabolism in Pyrococcus furiosus DSM 3638
Subsystem of KBase model GCF_000007305.1, a genome-scale metabolic model of Pyrococcus furiosus DSM 3638. It holds 3 reactions and 3 genes.
The model file names no subsystems; reactions are grouped by the subsystem or pathway that their identifiers have in BiGG, VMH, KEGG or MetaCyc, so a group may be only a fragment of its pathway.

1. D-Mannose 6-phosphate 1,6-phosphomutase, EC 5.4.2.8
   D-mannose-6-phosphate <=> D-Mannose1-phosphate  (cytosol)
   Genes: glmM
   KEGG R01818

2. GTP:alpha-D-mannose-1-phosphate guanylyltransferase, EC 2.7.7.13
   GTP + D-Mannose1-phosphate <=> PPi + GDP-mannose  (cytosol)
   Genes: PF_RS04380
   KEGG R00885

3. GDP:D-mannose-1-phosphate guanylyltransferase, EC 2.7.7.22
   GDP + D-Mannose1-phosphate <=> Phosphate + GDP-mannose  (cytosol)
   Genes: PF_RS03010
   KEGG R00883